MapMan bin: Photosynthesis > photophosphorylation > Cytb6/f to PS-I electron carriers > plastocyanin copper-protein (PetE)
Species: Panicum hallii
Database: MapMan bin assignment (PLAZA 5.0)
Identifier: 1.1.3.1
Parent bin: Photosynthesis > photophosphorylation > Cytb6/f to PS-I electron carriers

Genes assigned to this bin (1):
- Pahal.4G360200
